Organism: Acetatifactor muris. Proteins placed by automatic annotation (unreviewed entries).

Sub-pathway: dimethylallyl diphosphate from (2E)-4-hydroxy-3-methylbutenyl diphosphate
Step 1 of 1: 4-hydroxy-3-methylbut-2-enyl diphosphate reductase (EC 1.17.7.4). Genes: ispH (AMURIS_00628, A0A2K4ZBT8)
  isopentenyl diphosphate + 2 oxidized [2Fe-2S]-[ferredoxin] + H2O = (2E)-4-hydroxy-3-methylbut-2-enyl diphosphate + 2 reduced [2Fe-2S]-[ferredoxin] + 2 H(+) [RHEA:24488]
  dimethylallyl diphosphate + 2 oxidized [2Fe-2S]-[ferredoxin] + H2O = (2E)-4-hydroxy-3-methylbut-2-enyl diphosphate + 2 reduced [2Fe-2S]-[ferredoxin] + 2 H(+) [RHEA:24825]

Pathway: dimethylallyl diphosphate biosynthesis (isoprenoid biosynthesis) in Acetatifactor muris.
